# Streptomycin biosynthesis - Lactobacillus crispatus
KEGG pathway lcr00521
Organism: Lactobacillus crispatus (Prokaryotes > Bacteria > Bacilli > Lactobacillus)
The steps and any description are KEGG's general ones. This genome's genes are matched to them by orthology.
Class: Metabolism > Biosynthesis of other secondary metabolites

Streptomycin is an aminocyclitol-aminoglycoside antibiotic produced by Streptomyces griseus. Streptomycin consists of aminocyclitol (streptidine), 6-deoxyhexose (streptose), and N-methyl-L-glucosamine moieties, which are formed by independent biosynthetic pathways. All of the moieties are derived from D-glucose. The streptidine moiety is synthesized via myo-inositol, which is then oxidized at C-1 and transaminated to give scyllo-inosamine. After phosphorylation, the compound is transamidinated by arginine. The same procedure is repeated at the C-3 position. The streptose moiety is made from D-glucose via a dTDP-glucose pathway. The exact biosynthetic route for the N-methyl-L-glucosamine moiety is unknown, though the biosynthetic gene cluster have been proposed.

dTDP-L-Rha biosynthesis, Glc-1P => dTDP-L-Rha (module M00793, complete in this genome):
(1) D-Glucose 1-phosphate => dTDP-glucose. dTTP + D-Glucose 1-phosphate <=> Diphosphate + dTDP-glucose (R02328, EC 2.7.7.24). Catalysed by glucose-1-phosphate thymidylyltransferase: rfbA (LCRIS_01735).
(2) dTDP-glucose => dTDP-4-oxo-6-deoxy-D-glucose. dTDP-glucose <=> dTDP-4-oxo-6-deoxy-D-glucose + H2O (R06513, EC 4.2.1.46). Catalysed by dTDP-glucose 4,6-dehydratase: rfbB (LCRIS_01736).
(3) dTDP-4-oxo-6-deoxy-D-glucose <=> dTDP-4-dehydro-beta-L-rhamnose (R06514, EC 5.1.3.13). Catalysed by dTDP-4-dehydrorhamnose 3,5-epimerase: rfbC (LCRIS_01734).
(4) dTDP-4-dehydro-beta-L-rhamnose => dTDP-L-rhamnose. dTDP-L-rhamnose + NADP+ <=> dTDP-4-dehydro-beta-L-rhamnose + NADPH + H+ (R02777, EC 1.1.1.133). Catalysed by dTDP-4-dehydrorhamnose reductase: rfbD (LCRIS_01733).

Further reactions:
* D-Glucose 1-phosphate <=> D-Glucose 6-phosphate (R08639, EC 5.4.2.2). Catalysed by phosphoglucomutase: pgm2 (LCRIS_00689).

Compounds on the reference map, across all species:
D-Glucose; D-Glucose 6-phosphate; D-Glucose 1-phosphate; myo-Inositol; Streptomycin; dTDP-4-dehydro-beta-L-rhamnose; 2,4,6/3,5-Pentahydroxycyclohexanone; dTDP-glucose; Streptidine 6-phosphate; Streptomycin 6-phosphate; 1-Amino-1-deoxy-scyllo-inositol; Dihydrostreptomycin 6-phosphate; 1-Amino-1-deoxy-scyllo-inositol 4-phosphate; 1-Guanidino-1-deoxy-scyllo-inositol 4-phosphate; 1D-1-Guanidino-3-amino-1,3-dideoxy-scyllo-inositol; dTDP-L-rhamnose; dTDP-L-dihydrostreptose; 1D-myo-Inositol 3-phosphate; 1-Guanidino-1-deoxy-scyllo-inositol; 1D-1-Guanidino-1-deoxy-3-dehydro-scyllo-inositol; O-(1->4)-alpha-L-Dihydrostreptosyl-streptidine 6-phosphate; NDP-N-methyl-L-glucosamine; N1-Amidinostreptamine 6-phosphate; dTDP-4-oxo-6-deoxy-D-glucose

Modules complete in this genome:
* dTDP-L-Rha biosynthesis, Glc-1P => dTDP-L-Rha (M00793)

Related pathways:
* Polyketide sugar unit biosynthesis
